# Phosphonate and phosphinate metabolism - Shewanella psychrophila
KEGG pathway spsw00440
Organism: Shewanella psychrophila (Prokaryotes > Bacteria > other Gammaproteobacteria > Shewanella)
Genes are placed on KEGG's reference pathway by orthology. The organism may not use every step.
Class: Metabolism > Metabolism of other amino acids

Reactions
* Phosphonoacetaldehyde => Acetaldehyde. Phosphonoacetaldehyde + H2O <=> Acetaldehyde + Orthophosphate (R00747, EC 3.11.1.1). Catalysed by phosphonoacetaldehyde hydrolase: Sps_04132.
* 2-Aminoethylphosphonate => Phosphonoacetaldehyde. 2-Aminoethylphosphonate + Pyruvate <=> Phosphonoacetaldehyde + L-Alanine (R04152, EC 2.6.1.37). Catalysed by 2-aminoethylphosphonate-pyruvate transaminase: Sps_04129.
